Glycerophospholipid metabolism in Defluviimonas alba cai42
Subsystem of EMBL GEMs Defluviimonas alba cai42, a genome-scale metabolic model of Defluviimonas alba cai42. It holds 94 reactions and 10 genes.
The model file names no subsystems; reactions are grouped by the subsystem or pathway that their identifiers have in BiGG, VMH, KEGG or MetaCyc, so a group may be only a fragment of its pathway.

1. 2-acyl-glycerophospho-ethanolamine acyltransferase (n-C14:0) (2AGPEAT140)
   2-Acyl-sn-glycero-3-phosphoethanolamine (n-C14:0) + ATP + Tetradecanoate (n-C14:0) -> AMP + Phosphatidylethanolamine (ditetradecanoyl, n-C14:0) + Diphosphate  (cytosol)
   Genes: WP_066816776.1

2. 2-acyl-glycerophospho-ethanolamine acyltransferase (n-C16:0) (2AGPEAT160), EC 2.3.1.40
   2-Acyl-sn-glycero-3-phosphoethanolamine (n-C16:0) + ATP + Hexadecanoate (n-C16:0) -> AMP + Phosphatidylethanolamine (dihexadecanoyl, n-C16:0) + Diphosphate  (cytosol)
   Genes: WP_066816776.1

3. 2-acyl-glycerophospho-ethanolamine acyltransferase (n-C16:1) (2AGPEAT161)
   2-Acyl-sn-glycero-3-phosphoethanolamine (n-C16:1) + ATP + Hexadecenoate (n-C16:1) -> AMP + Phosphatidylethanolamine (dihexadec-9enoyl, n-C16:1) + Diphosphate  (cytosol)
   Genes: WP_066816776.1

4. 2-acyl-glycerophospho-ethanolamine acyltransferase (n-C18:0) (2AGPEAT180), EC 2.3.1.40
   2-Acyl-sn-glycero-3-phosphoethanolamine (n-C18:0) + ATP + Octadecanoate (n-C18:0) -> AMP + Phosphatidylethanolamine (dioctadecanoyl, n-C18:0) + Diphosphate  (cytosol)
   Genes: WP_066816776.1

5. 2-acyl-glycerophospho-ethanolamine acyltransferase (n-C18:1) (2AGPEAT181)
   2-Acyl-sn-glycero-3-phosphoethanolamine (n-C18:1) + ATP + Octadecenoate (n-C18:1) -> AMP + Phosphatidylethanolamine (dioctadec-11-enoyl, n-C18:1) + Diphosphate  (cytosol)
   Genes: WP_066816776.1

6. Acyl-(acyl carrier protein):phosphate acyltransferase (C12:0) (ACPPAT120)
   Dodecanoyl-ACP (n-C12:0ACP) + H+ + Phosphate -> Acyl carrier protein + Dodecanoly-phosphate (n-C12:0)  (cytosol)
   Genes: WP_066813685.1 or (WP_066009325.1 and WP_066813685.1)

7. Acyl-phosphate:glycerol-3-phosphate acyltransferase (C12:0) (APG3PAT120)
   Dodecanoly-phosphate (n-C12:0) + Glycerol 3-phosphate -> 1-dodecanoyl-sn-glycerol 3-phosphate + H+ + Phosphate  (cytosol)
   Genes: WP_066818781.1

8. 1-tetradecanoyl-sn-glycerol 3-phosphate O-acyltransferase (n-C12:0) (AGPAT120), EC 2.3.1.51
   1-dodecanoyl-sn-glycerol 3-phosphate + Dodecanoyl-ACP (n-C12:0ACP) -> Acyl carrier protein + 1,2-didodecanoyl-sn-glycerol 3-phosphate  (cytosol)

9. CDP-diacylglycerol synthetase (n-C12:0) (DASYN120), EC 2.7.7.41
   CTP + H+ + 1,2-didodecanoyl-sn-glycerol 3-phosphate -> CDP-1,2-didodecanoylglycerol + Diphosphate  (cytosol)
   Genes: WP_066812730.1

10. Phosphatidylglycerol synthase (n-C12:0) (PGSA120), EC 2.7.8.5
   CDP-1,2-didodecanoylglycerol + Glycerol 3-phosphate -> CMP + H+ + Phosphatidylglycerophosphate (didodecanoyl, n-C12:0)  (cytosol)
   Genes: WP_066809919.1

11. Phosphatidylglycerol phosphate phosphatase (n-C14:0) (PGPP120), EC 3.1.3.27
   H2O + Phosphatidylglycerophosphate (didodecanoyl, n-C12:0) -> Phosphatidylglycerol (didodecanoyl, n-C12:0) + Phosphate  (cytosol)
   Genes: WP_084739583.1

12. Acyl-(acyl carrier protein):phosphate acyltransferase (C14:0) (ACPPAT140)
   H+ + Myristoyl-ACP (n-C14:0ACP) + Phosphate -> Acyl carrier protein + Tetradecanoyl-phosphate (n-C14:0)  (cytosol)
   Genes: WP_066813685.1 or (WP_066009325.1 and WP_066813685.1)

13. Acyl-phosphate:glycerol-3-phosphate acyltransferase (C14:0) (APG3PAT140)
   Glycerol 3-phosphate + Tetradecanoyl-phosphate (n-C14:0) -> 1-tetradecanoyl-sn-glycerol 3-phosphate + H+ + Phosphate  (cytosol)
   Genes: WP_066818781.1

14. 1-tetradecanoyl-sn-glycerol 3-phosphate O-acyltransferase (n-C14:0) (AGPAT140), EC 2.3.1.51
   1-tetradecanoyl-sn-glycerol 3-phosphate + Myristoyl-ACP (n-C14:0ACP) -> Acyl carrier protein + 1,2-ditetradecanoyl-sn-glycerol 3-phosphate  (cytosol)

15. CDP-diacylglycerol synthetase (n-C14:0) (DASYN140), EC 2.7.7.41
   CTP + H+ + 1,2-ditetradecanoyl-sn-glycerol 3-phosphate -> CDP-1,2-ditetradecanoylglycerol + Diphosphate  (cytosol)
   Genes: WP_066812730.1

16. Phosphatidylglycerol synthase (n-C14:0) (PGSA140)
   CDP-1,2-ditetradecanoylglycerol + Glycerol 3-phosphate -> CMP + H+ + Phosphatidylglycerophosphate (ditetradecanoyl, n-C14:0)  (cytosol)
   Genes: WP_066809919.1

17. Phosphatidylglycerol phosphate phosphatase (n-C14:0) (PGPP140)
   H2O + Phosphatidylglycerophosphate (ditetradecanoyl, n-C14:0) -> Phosphatidylglycerol (ditetradecanoyl, n-C14:0) + Phosphate  (cytosol)

18. Acyl-(acyl carrier protein):phosphate acyltransferase (C14:1) (ACPPAT141)
   H+ + Phosphate + Cis-tetradec-7-enoyl-[acyl-carrier protein] (n-C14:1) -> Acyl carrier protein + Tetradecanoyl-phosphate (n-C14:1)  (cytosol)
   Genes: WP_066813685.1 or (WP_066009325.1 and WP_066813685.1)

19. Acyl-phosphate:glycerol-3-phosphate acyltransferase (C14:1) (APG3PAT141)
   Glycerol 3-phosphate + Tetradecanoyl-phosphate (n-C14:1) -> 1-tetradec-7-enoyl-sn-glycerol 3-phosphate + H+ + Phosphate  (cytosol)
   Genes: WP_066818781.1

20. 1-tetradec-7-enoyl-sn-glycerol 3-phosphate O-acyltransferase (n-C14:1) (AGPAT141), EC 2.3.1.51
   1-tetradec-7-enoyl-sn-glycerol 3-phosphate + Cis-tetradec-7-enoyl-[acyl-carrier protein] (n-C14:1) -> Acyl carrier protein + 1,2-ditetradec-7-enoyl-sn-glycerol 3-phosphate  (cytosol)

21. CDP-diacylglycerol synthetase (n-C14:1) (DASYN141), EC 2.7.7.41
   CTP + H+ + 1,2-ditetradec-7-enoyl-sn-glycerol 3-phosphate -> CDP-1,2-ditetradec-7-enoylglycerol + Diphosphate  (cytosol)
   Genes: WP_066812730.1

22. Phosphatidylglycerol synthase (n-C14:1) (PGSA141)
   CDP-1,2-ditetradec-7-enoylglycerol + Glycerol 3-phosphate -> CMP + H+ + Phosphatidylglycerophosphate (ditetradec-7-enoyl, n-C14:1)  (cytosol)
   Genes: WP_066809919.1

23. Phosphatidylglycerol phosphate phosphatase (n-C14:1) (PGPP141)
   H2O + Phosphatidylglycerophosphate (ditetradec-7-enoyl, n-C14:1) -> Phosphatidylglycerol (ditetradec-7-enoyl, n-C14:1) + Phosphate  (cytosol)

24. Phosphatidylserine syntase (n-C14:1) (PSSA141)
   CDP-1,2-ditetradec-7-enoylglycerol + L-Serine -> CMP + H+ + Phosphatidylserine (ditetradec-7-enoyl, n-C14:1)  (cytosol)

25. Phosphatidylserine decarboxylase (n-C14:1) (PSD141)
   H+ + Phosphatidylserine (ditetradec-7-enoyl, n-C14:1) -> CO2 + Phosphatidylethanolamine (ditetradec-7-enoyl, n-C14:1)  (cytosol)

26. Acyl-(acyl carrier protein):phosphate acyltransferase (C16:0) (ACPPAT160)
   H+ + Palmitoyl-ACP (n-C16:0ACP) + Phosphate -> Acyl carrier protein + Hexadecanoyl-phosphate (n-C16:0)  (cytosol)
   Genes: WP_066813685.1 or (WP_066009325.1 and WP_066813685.1)

27. Acyl-phosphate:glycerol-3-phosphate acyltransferase (C16:0) (APG3PAT160)
   Glycerol 3-phosphate + Hexadecanoyl-phosphate (n-C16:0) -> 1-hexadecanoyl-sn-glycerol 3-phosphate + H+ + Phosphate  (cytosol)
   Genes: WP_066818781.1

28. 1-hexadecanoyl-sn-glycerol 3-phosphate O-acyltransferase (n-C16:0) (AGPAT160), EC 2.3.1.51
   1-hexadecanoyl-sn-glycerol 3-phosphate + Palmitoyl-ACP (n-C16:0ACP) -> Acyl carrier protein + 1,2-dihexadecanoyl-sn-glycerol 3-phosphate  (cytosol)
   Genes: WP_066808669.1

29. CDP-diacylglycerol synthetase (n-C16:0) (DASYN160), EC 2.7.7.41
   CTP + H+ + 1,2-dihexadecanoyl-sn-glycerol 3-phosphate -> CDP-1,2-dihexadecanoylglycerol + Diphosphate  (cytosol)
   Genes: WP_066812730.1

30. Phosphatidylglycerol synthase (n-C16:0) (PGSA160), EC 2.7.8.5
   CDP-1,2-dihexadecanoylglycerol + Glycerol 3-phosphate -> CMP + H+ + Phosphatidylglycerophosphate (dihexadecanoyl, n-C16:0)  (cytosol)
   Genes: WP_066809919.1

31. Phosphatidylglycerol phosphate phosphatase (n-C16:0) (PGPP160), EC 3.1.3.27
   H2O + Phosphatidylglycerophosphate (dihexadecanoyl, n-C16:0) -> Phosphatidylglycerol (dihexadecanoyl, n-C16:0) + Phosphate  (cytosol)
   Genes: WP_084739583.1

32. Acyl-(acyl carrier protein):phosphate acyltransferase (C16:1) (ACPPAT161)
   H+ + Cis-hexadec-9-enoyl-[acyl-carrier protein] (n-C16:1) + Phosphate -> Acyl carrier protein + Hexadecanoyl-phosphate (n-C16:1)  (cytosol)
   Genes: WP_066813685.1 or (WP_066009325.1 and WP_066813685.1)

33. Acyl-phosphate:glycerol-3-phosphate acyltransferase (C16:1) (APG3PAT161)
   Glycerol 3-phosphate + Hexadecanoyl-phosphate (n-C16:1) -> 1-hexadec-9-enoyl-sn-glycerol 3-phosphate + H+ + Phosphate  (cytosol)
   Genes: WP_066818781.1

34. 1-hexadec-7-enoyl-sn-glycerol 3-phosphate O-acyltransferase (n-C16:1) (AGPAT161), EC 2.3.1.51
   1-hexadec-9-enoyl-sn-glycerol 3-phosphate + Cis-hexadec-9-enoyl-[acyl-carrier protein] (n-C16:1) -> Acyl carrier protein + 1,2-dihexadec-9-enoyl-sn-glycerol 3-phosphate  (cytosol)

35. CDP-diacylglycerol synthetase (n-C16:1) (DASYN161), EC 2.7.7.41
   CTP + H+ + 1,2-dihexadec-9-enoyl-sn-glycerol 3-phosphate -> CDP-1,2-dihexadec-9-enoylglycerol + Diphosphate  (cytosol)
   Genes: WP_066812730.1

36. Phosphatidylglycerol synthase (n-C16:1) (PGSA161), EC 2.7.8.5
   CDP-1,2-dihexadec-9-enoylglycerol + Glycerol 3-phosphate -> CMP + H+ + Phosphatidylglycerophosphate (dihexadec-9-enoyl, n-C16:1)  (cytosol)
   Genes: WP_066809919.1

37. Phosphatidylglycerol phosphate phosphatase (n-C16:1) (PGPP161), EC 3.1.3.27
   H2O + Phosphatidylglycerophosphate (dihexadec-9-enoyl, n-C16:1) -> Phosphatidylglycerol (dihexadec-9-enoyl, n-C16:1) + Phosphate  (cytosol)
   Genes: WP_084739583.1

38. Acyl-(acyl carrier protein):phosphate acyltransferase (C18:0) (ACPPAT180)
   H+ + Octadecanoyl-ACP (n-C18:0ACP) + Phosphate -> Acyl carrier protein + Octadecanoyl-phosphate (n-C18:0)  (cytosol)
   Genes: WP_066813685.1 or (WP_066009325.1 and WP_066813685.1)

39. Acyl-phosphate:glycerol-3-phosphate acyltransferase (C18:0) (APG3PAT180)
   Glycerol 3-phosphate + Octadecanoyl-phosphate (n-C18:0) -> 1-octadecanoyl-sn-glycerol 3-phosphate + H+ + Phosphate  (cytosol)
   Genes: WP_066818781.1

40. 1-octadecanoyl-sn-glycerol 3-phosphate O-acyltransferase (n-C18:0) (AGPAT180), EC 2.3.1.51
   1-octadecanoyl-sn-glycerol 3-phosphate + Octadecanoyl-ACP (n-C18:0ACP) -> Acyl carrier protein + 1,2-dioctadecanoyl-sn-glycerol 3-phosphate  (cytosol)

41. CDP-diacylglycerol synthetase (n-C18:0) (DASYN180), EC 2.7.7.41
   CTP + H+ + 1,2-dioctadecanoyl-sn-glycerol 3-phosphate -> CDP-1,2-dioctadecanoylglycerol + Diphosphate  (cytosol)
   Genes: WP_066812730.1

42. Phosphatidylglycerol synthase (n-C18:0) (PGSA180), EC 2.7.8.5
   CDP-1,2-dioctadecanoylglycerol + Glycerol 3-phosphate -> CMP + H+ + Phosphatidylglycerophosphate (dioctadecanoyl, n-C18:0)  (cytosol)
   Genes: WP_066809919.1

43. Phosphatidylglycerol phosphate phosphatase (n-C18:0) (PGPP180), EC 3.1.3.27
   H2O + Phosphatidylglycerophosphate (dioctadecanoyl, n-C18:0) -> Phosphatidylglycerol (dioctadecanoyl, n-C18:0) + Phosphate  (cytosol)
   Genes: WP_084739583.1

44. Acyl-(acyl carrier protein):phosphate acyltransferase (C18:1) (ACPPAT181)
   H+ + Cis-octadec-11-enoyl-[acyl-carrier protein] (n-C18:1) + Phosphate -> Acyl carrier protein + Octadecanoyl-phosphate (n-C18:1)  (cytosol)
   Genes: WP_066813685.1 or (WP_066009325.1 and WP_066813685.1)

45. Acyl-phosphate:glycerol-3-phosphate acyltransferase (C18:1) (APG3PAT181)
   Glycerol 3-phosphate + Octadecanoyl-phosphate (n-C18:1) -> 1-octadec-11-enoyl-sn-glycerol 3-phosphate + H+ + Phosphate  (cytosol)
   Genes: WP_066818781.1

46. 1-octadec-7-enoyl-sn-glycerol 3-phosphate O-acyltransferase (n-C18:1) (AGPAT181), EC 2.3.1.51
   1-octadec-11-enoyl-sn-glycerol 3-phosphate + Cis-octadec-11-enoyl-[acyl-carrier protein] (n-C18:1) -> Acyl carrier protein + 1,2-dioctadec-11-enoyl-sn-glycerol 3-phosphate  (cytosol)

47. CDP-diacylglycerol synthetase (n-C18:1) (DASYN181), EC 2.7.7.41
   CTP + H+ + 1,2-dioctadec-11-enoyl-sn-glycerol 3-phosphate -> CDP-1,2-dioctadec-11-enoylglycerol + Diphosphate  (cytosol)
   Genes: WP_066812730.1

48. Phosphatidylglycerol synthase (n-C18:1) (PGSA181), EC 2.7.8.5
   CDP-1,2-dioctadec-11-enoylglycerol + Glycerol 3-phosphate -> CMP + H+ + Phosphatidylglycerophosphate (dioctadec-11-enoyl, n-C18:1)  (cytosol)
   Genes: WP_066809919.1

49. Phosphatidylglycerol phosphate phosphatase (n-C18:1) (PGPP181), EC 3.1.3.27
   H2O + Phosphatidylglycerophosphate (dioctadec-11-enoyl, n-C18:1) -> Phosphatidylglycerol (dioctadec-11-enoyl, n-C18:1) + Phosphate  (cytosol)
   Genes: WP_084739583.1

50. Glycerophosphodiester phosphodiesterase (Glycerophosphocholine) (GPDDA1), EC 3.1.4.46
   Sn-Glycero-3-phosphocholine + H2O -> Choline + Glycerol 3-phosphate + H+  (cytosol)
   Genes: WP_066815387.1

51. Glycerophosphodiester phosphodiesterase (Glycerophosphoethanolamine) (GPDDA2), EC 3.1.4.46
   Sn-Glycero-3-phosphoethanolamine + H2O -> Ethanolamine + Glycerol 3-phosphate + H+  (cytosol)
   Genes: WP_066815387.1

52. Glycerophosphodiester phosphodiesterase (Glycerophosphoglycerol) (GPDDA4), EC 3.1.4.46
   Glycerophosphoglycerol + H2O -> Glycerol + Glycerol 3-phosphate + H+  (cytosol)

53. Phosphatidylglycerol phosphate phosphatase (periplasm, n-C14:0) (PGPP120pp), EC 3.1.3.27
   H2O + Phosphatidylglycerophosphate (didodecanoyl, n-C12:0) -> Phosphatidylglycerol (didodecanoyl, n-C12:0) + Phosphate  (periplasm)
   Genes: WP_084739583.1

54. Phospholipase A2 (phosphatidylglycerol, n-C12:0) (periplasm) (PLIPA2G120pp)
   H2O + Phosphatidylglycerol (didodecanoyl, n-C12:0) -> 1-Acyl-sn-glycero-3-phosphoglycerol (n-C12:0) + Dodecanoate (n-C12:0) + H+  (periplasm)

55. Lysophospholipase L1 (2-acylglycerophosphoglycerol, n-C12:0) (periplasm) (LPLIPAL1G120pp)
   1-Acyl-sn-glycero-3-phosphoglycerol (n-C12:0) + H2O -> Dodecanoate (n-C12:0) + Glycerophosphoglycerol + H+  (periplasm)
   Genes: WP_066817965.1

56. Phosphatidylglycerol phosphate phosphatase (periplasm, n-C14:0) (PGPP140pp)
   H2O + Phosphatidylglycerophosphate (ditetradecanoyl, n-C14:0) -> Phosphatidylglycerol (ditetradecanoyl, n-C14:0) + Phosphate  (periplasm)

57. Phospholipase A2 (phosphatidylglycerol, n-C14:0) (periplasm) (PLIPA2G140pp)
   H2O + Phosphatidylglycerol (ditetradecanoyl, n-C14:0) -> 1-Acyl-sn-glycero-3-phosphoglycerol (n-C14:0) + H+ + Tetradecanoate (n-C14:0)  (periplasm)

58. Lysophospholipase L1 (2-acylglycerophosphoglycerol, n-C14:0) (periplasm) (LPLIPAL1G140pp)
   1-Acyl-sn-glycero-3-phosphoglycerol (n-C14:0) + H2O -> Glycerophosphoglycerol + H+ + Tetradecanoate (n-C14:0)  (periplasm)
   Genes: WP_066817965.1

59. Phosphatidylglycerol phosphate phosphatase (periplasm, n-C14:1) (PGPP141pp)
   H2O + Phosphatidylglycerophosphate (ditetradec-7-enoyl, n-C14:1) -> Phosphatidylglycerol (ditetradec-7-enoyl, n-C14:1) + Phosphate  (periplasm)

60. Phospholipase A2 (phosphatidylglycerol, n-C14:1) (periplasm) (PLIPA2G141pp)
   H2O + Phosphatidylglycerol (ditetradec-7-enoyl, n-C14:1) -> 1-Acyl-sn-glycero-3-phosphoglycerol (n-C14:1) + H+ + Tetradecenoate (n-C14:1)  (periplasm)

61. Lysophospholipase L1 (2-acylglycerophosphoglycerol, n-C14:1) (periplasm) (LPLIPAL1G141pp)
   1-Acyl-sn-glycero-3-phosphoglycerol (n-C14:1) + H2O -> Glycerophosphoglycerol + H+ + Tetradecenoate (n-C14:1)  (periplasm)
   Genes: WP_066817965.1

62. Phosphatidylglycerol phosphate phosphatase (periplasm, n-C16:0) (PGPP160pp), EC 3.1.3.27
   H2O + Phosphatidylglycerophosphate (dihexadecanoyl, n-C16:0) -> Phosphatidylglycerol (dihexadecanoyl, n-C16:0) + Phosphate  (periplasm)
   Genes: WP_084739583.1

63. Phospholipase A2 (phosphatidylglycerol, n-C16:0) (periplasm) (PLIPA2G160pp)
   H2O + Phosphatidylglycerol (dihexadecanoyl, n-C16:0) -> 1-Acyl-sn-glycero-3-phosphoglycerol (n-C16:0) + H+ + Hexadecanoate (n-C16:0)  (periplasm)

64. Lysophospholipase L1 (2-acylglycerophosphoglycerol, n-C16:0) (periplasm) (LPLIPAL1G160pp)
   1-Acyl-sn-glycero-3-phosphoglycerol (n-C16:0) + H2O -> Glycerophosphoglycerol + H+ + Hexadecanoate (n-C16:0)  (periplasm)
   Genes: WP_066817965.1

65. Phosphatidylglycerol phosphate phosphatase (periplasm, n-C16:1) (PGPP161pp), EC 3.1.3.27
   H2O + Phosphatidylglycerophosphate (dihexadec-9-enoyl, n-C16:1) -> Phosphatidylglycerol (dihexadec-9-enoyl, n-C16:1) + Phosphate  (periplasm)
   Genes: WP_084739583.1

66. Phospholipase A2 (phosphatidylglycerol, n-C16:1) (periplasm) (PLIPA2G161pp)
   H2O + Phosphatidylglycerol (dihexadec-9-enoyl, n-C16:1) -> 1-Acyl-sn-glycero-3-phosphoglycerol (n-C16:1) + H+ + Hexadecenoate (n-C16:1)  (periplasm)

67. Lysophospholipase L1 (2-acylglycerophosphoglycerol, n-C16:1) (periplasm) (LPLIPAL1G161pp)
   1-Acyl-sn-glycero-3-phosphoglycerol (n-C16:1) + H2O -> Glycerophosphoglycerol + H+ + Hexadecenoate (n-C16:1)  (periplasm)
   Genes: WP_066817965.1

68. Phosphatidylglycerol phosphate phosphatase (periplasm, n-C18:0) (PGPP180pp), EC 3.1.3.27
   H2O + Phosphatidylglycerophosphate (dioctadecanoyl, n-C18:0) -> Phosphatidylglycerol (dioctadecanoyl, n-C18:0) + Phosphate  (periplasm)
   Genes: WP_084739583.1

69. Phospholipase A2 (phosphatidylglycerol, n-C18:0) (periplasm) (PLIPA2G180pp)
   H2O + Phosphatidylglycerol (dioctadecanoyl, n-C18:0) -> 1-Acyl-sn-glycero-3-phosphoglycerol (n-C18:0) + H+ + Octadecanoate (n-C18:0)  (periplasm)

70. Lysophospholipase L1 (2-acylglycerophosphoglycerol, n-C18:0) (periplasm) (LPLIPAL1G180pp)
   1-Acyl-sn-glycero-3-phosphoglycerol (n-C18:0) + H2O -> Glycerophosphoglycerol + H+ + Octadecanoate (n-C18:0)  (periplasm)
   Genes: WP_066817965.1

71. Phosphatidylglycerol phosphate phosphatase (periplasm, n-C18:1) (PGPP181pp), EC 3.1.3.27
   H2O + Phosphatidylglycerophosphate (dioctadec-11-enoyl, n-C18:1) -> Phosphatidylglycerol (dioctadec-11-enoyl, n-C18:1) + Phosphate  (periplasm)
   Genes: WP_084739583.1

72. Phospholipase A2 (phosphatidylglycerol, n-C18:1) (periplasm) (PLIPA2G181pp)
   H2O + Phosphatidylglycerol (dioctadec-11-enoyl, n-C18:1) -> 1-Acyl-sn-glycero-3-phosphoglycerol (n-C18:1) + H+ + Octadecenoate (n-C18:1)  (periplasm)

73. Lysophospholipase L1 (2-acylglycerophosphoglycerol, n-C18:1) (periplasm) (LPLIPAL1G181pp)
   1-Acyl-sn-glycero-3-phosphoglycerol (n-C18:1) + H2O -> Glycerophosphoglycerol + H+ + Octadecenoate (n-C18:1)  (periplasm)
   Genes: WP_066817965.1

74. Phospholipase A1 (phosphatidylethanolamine, n-C14:0) (periplasm) (PLIPA1E140pp)
   H2O + Phosphatidylethanolamine (ditetradecanoyl, n-C14:0) -> 2-Acyl-sn-glycero-3-phosphoethanolamine (n-C14:0) + H+ + Tetradecanoate (n-C14:0)  (periplasm)

75. Phospholipase A1 (phosphatidylethanolamine, n-C16:0) (periplasm) (PLIPA1E160pp), EC 3.1.1.32
   H2O + Phosphatidylethanolamine (dihexadecanoyl, n-C16:0) -> 2-Acyl-sn-glycero-3-phosphoethanolamine (n-C16:0) + H+ + Hexadecanoate (n-C16:0)  (periplasm)

76. Phospholipase A1 (phosphatidylethanolamine, n-C16:1) (periplasm) (PLIPA1E161pp)
   H2O + Phosphatidylethanolamine (dihexadec-9enoyl, n-C16:1) -> 2-Acyl-sn-glycero-3-phosphoethanolamine (n-C16:1) + H+ + Hexadecenoate (n-C16:1)  (periplasm)

77. Phospholipase A1 (phosphatidylethanolamine, n-C18:0) (periplasm) (PLIPA1E180pp), EC 3.1.1.32
   H2O + Phosphatidylethanolamine (dioctadecanoyl, n-C18:0) -> 2-Acyl-sn-glycero-3-phosphoethanolamine (n-C18:0) + H+ + Octadecanoate (n-C18:0)  (periplasm)

78. Phospholipase A1 (phosphatidylethanolamine, n-C18:1) (periplasm) (PLIPA1E181pp)
   H2O + Phosphatidylethanolamine (dioctadec-11-enoyl, n-C18:1) -> 2-Acyl-sn-glycero-3-phosphoethanolamine (n-C18:1) + H+ + Octadecenoate (n-C18:1)  (periplasm)

79. Phospholipase A2 (phosphatidate, n-C12:0) (periplasm) (PLIPA2A120pp), EC 3.1.1.4
   H2O + 1,2-didodecanoyl-sn-glycerol 3-phosphate -> 1-dodecanoyl-sn-glycerol 3-phosphate + Dodecanoate (n-C12:0) + H+  (periplasm)

80. Lysophospholipase L1 (2-acylglycerophosphotidate, n-C12:0) (periplasm) (LPLIPAL1A120pp), EC 3.1.1.5
   1-dodecanoyl-sn-glycerol 3-phosphate + H2O -> Dodecanoate (n-C12:0) + Glycerol 3-phosphate + H+  (periplasm)
   Genes: WP_066817965.1

81. Phospholipase A2 (phosphatidate, n-C14:0) (periplasm) (PLIPA2A140pp), EC 3.1.1.4
   H2O + 1,2-ditetradecanoyl-sn-glycerol 3-phosphate -> 1-tetradecanoyl-sn-glycerol 3-phosphate + H+ + Tetradecanoate (n-C14:0)  (periplasm)

82. Lysophospholipase L1 (2-acylglycerophosphotidate, n-C14:0) (periplasm) (LPLIPAL1A140pp), EC 3.1.1.5
   1-tetradecanoyl-sn-glycerol 3-phosphate + H2O -> Glycerol 3-phosphate + H+ + Tetradecanoate (n-C14:0)  (periplasm)
   Genes: WP_066817965.1

83. Phospholipase A2 (phosphatidate, n-C14:1) (periplasm) (PLIPA2A141pp), EC 3.1.1.4
   H2O + 1,2-ditetradec-7-enoyl-sn-glycerol 3-phosphate -> 1-tetradec-7-enoyl-sn-glycerol 3-phosphate + H+ + Tetradecenoate (n-C14:1)  (periplasm)

84. Lysophospholipase L1 (2-acylglycerophosphotidate, n-C14:1) (periplasm) (LPLIPAL1A141pp), EC 3.1.1.5
   1-tetradec-7-enoyl-sn-glycerol 3-phosphate + H2O -> Glycerol 3-phosphate + H+ + Tetradecenoate (n-C14:1)  (periplasm)
   Genes: WP_066817965.1

85. Phospholipase A2 (phosphatidate, n-C16:0) (periplasm) (PLIPA2A160pp), EC 3.1.1.4
   H2O + 1,2-dihexadecanoyl-sn-glycerol 3-phosphate -> 1-hexadecanoyl-sn-glycerol 3-phosphate + H+ + Hexadecanoate (n-C16:0)  (periplasm)

86. Lysophospholipase L1 (2-acylglycerophosphotidate, n-C16:0) (periplasm) (LPLIPAL1A160pp), EC 3.1.1.5
   1-hexadecanoyl-sn-glycerol 3-phosphate + H2O -> Glycerol 3-phosphate + H+ + Hexadecanoate (n-C16:0)  (periplasm)
   Genes: WP_066817965.1

87. Phospholipase A2 (phosphatidate, n-C16:1) (periplasm) (PLIPA2A161pp)
   H2O + 1,2-dihexadec-9-enoyl-sn-glycerol 3-phosphate -> 1-hexadec-9-enoyl-sn-glycerol 3-phosphate + H+ + Hexadecenoate (n-C16:1)  (periplasm)

88. Lysophospholipase L1 (2-acylglycerophosphotidate, n-C16:1) (periplasm) (LPLIPAL1A161pp)
   1-hexadec-9-enoyl-sn-glycerol 3-phosphate + H2O -> Glycerol 3-phosphate + H+ + Hexadecenoate (n-C16:1)  (periplasm)
   Genes: WP_066817965.1

89. Phospholipase A2 (phosphatidate, n-C18:0) (periplasm) (PLIPA2A180pp), EC 3.1.1.4
   H2O + 1,2-dioctadecanoyl-sn-glycerol 3-phosphate -> 1-octadecanoyl-sn-glycerol 3-phosphate + H+ + Octadecanoate (n-C18:0)  (periplasm)

90. Lysophospholipase L1 (2-acylglycerophosphotidate, n-C18:0) (periplasm) (LPLIPAL1A180pp), EC 3.1.1.5
   1-octadecanoyl-sn-glycerol 3-phosphate + H2O -> Glycerol 3-phosphate + H+ + Octadecanoate (n-C18:0)  (periplasm)
   Genes: WP_066817965.1

91. Phospholipase A2 (phosphatidate, n-C18:1) (periplasm) (PLIPA2A181pp)
   H2O + 1,2-dioctadec-11-enoyl-sn-glycerol 3-phosphate -> 1-octadec-11-enoyl-sn-glycerol 3-phosphate + H+ + Octadecenoate (n-C18:1)  (periplasm)

92. Lysophospholipase L1 (2-acylglycerophosphotidate, n-C18:1) (periplasm) (LPLIPAL1A181pp)
   1-octadec-11-enoyl-sn-glycerol 3-phosphate + H2O -> Glycerol 3-phosphate + H+ + Octadecenoate (n-C18:1)  (periplasm)
   Genes: WP_066817965.1

93. Phospholipase A2 (phosphatidylethanolamine, n-C14:1) (periplasm) (PLIPA2E141pp)
   H2O + Phosphatidylethanolamine (ditetradec-7-enoyl, n-C14:1) -> 1-Acyl-sn-glycero-3-phosphoethanolamine (n-C14:1) + H+ + Tetradecenoate (n-C14:1)  (periplasm)

94. Lysophospholipase L1 (2-acylglycerophosphoethanolamine, n-C14:1) (periplasm) (LPLIPAL1E141pp)
   1-Acyl-sn-glycero-3-phosphoethanolamine (n-C14:1) + H2O -> Sn-Glycero-3-phosphoethanolamine + H+ + Tetradecenoate (n-C14:1)  (periplasm)
   Genes: WP_066817965.1